Amino acids and related molecules in Actinokineospora spheciospongiae EG49
Subsystem of EMBL GEMs Actinokineospora spheciospongiae EG49, a genome-scale metabolic model of Actinokineospora spheciospongiae EG49. It holds 6 reactions and 5 genes.
The model file names no subsystems; reactions are grouped by the subsystem or pathway that their identifiers have in BiGG, VMH, KEGG or MetaCyc, so a group may be only a fragment of its pathway.

1. Arginase, EC 3.5.3.1
   L-Arginine + H2O -> Urea + L Ornithine  (cytosol)

2. Ornithine transaminase, EC 2.6.1.13
   2-Oxoglutarate + L Ornithine -> L-Glutamate + L-Glutamate 5-semialdehyde  (cytosol)
   Genes: WP_035282916.1

3. D alanyl aminopeptidase, EC 3.4.13.22
   D-Alanyl-D-alanine + H2O -> 2 D-Alanine  (extracellular space)
   Genes: WP_035287013.1

4. Gamma glutamyltransferase, EC 3.4.19, 3.4.19.13
   Reduced glutathione + H2O <-> Cys-Gly + L-Glutamate  (extracellular space)
   Genes: WP_035285259.1

5. Imidazolonepropionase, EC 3.5.2, 3.5.2.7
   H2O + 4-Imidazolone-5-propanoate -> N-Formimidoyl-L-glutamate  (cytosol)
   Genes: WP_035283256.1

6. Tryptophanase  L cysteine, EC 4.4.1.1, 4.4.1.28, 4.4.1.8
   L-Cysteine + H2O -> H+ + Hydrogen sulfide + Ammonium + Pyruvate  (cytosol)
   Genes: WP_035281333.1

Genes: WP_035287013.1, WP_035285259.1, WP_035283256.1, WP_035282916.1, WP_035281333.1